Integrated stress response (ISR) signaling pathway - Triplophysa rosa
KEGG pathway tros04156
Organism: Triplophysa rosa (Eukaryotes > Animals > Fishes > Cypriniformes)
Genes are placed on KEGG's reference pathway by orthology. The organism may not use every step.
Class: Cellular Processes > Cell growth and death

## Genes
eif2s1a (130560112): translation initiation factor 2 subunit 1 [K03237]
eif2s1b (130566399): translation initiation factor 2 subunit 1 [K03237]
eif2s2 (130556782): eukaryotic translation initiation factor 2 subunit 2 [K03238]
130568557: eukaryotic translation initiation factor 2 subunit 2-like isoform X1 [K03238]
eif2b1 (130568860): translation initiation factor eIF-2B subunit alpha [K03239]
eif2b5 (130554164): translation initiation factor eIF-2B subunit epsilon [K03240]
eif2b3 (130554742): translation initiation factor eIF-2B subunit gamma [K03241]
eif2s3 (130546982): translation initiation factor 2 subunit 3 [K03242]
eif2b4 (130566417): translation initiation factor eIF-2B subunit delta [K03680]
130548571: chaperone protein DnaK-like [K04043]
hspa9 (130551223): stress-70 protein, mitochondrial [K04043]
130549149: chaperonin GroEL-like [K04077; EC 5.6.1.7]
hspd1 (130556057): 60 kDa heat shock protein, mitochondrial [K04077; EC 5.6.1.7]
130553029: heat shock protein HSP 90-alpha-like [K04079]
130553400: heat shock protein HSP 90-alpha 1-like [K04079]
hsp90aa1.2 (130565403): heat shock protein 90, alpha (cytosolic), class A member 1, tandem duplicate 2 [K04079]
hsp90aa1.1 (130565885): heat shock protein HSP 90-alpha 1 [K04079]
hsp90ab1 (130566398): heat shock protein HSP 90-beta [K04079]
atf4a (130556530): cyclic AMP-dependent transcription factor ATF-4 [K04374]
atf4b (130561728): cyclic AMP-dependent transcription factor ATF-4 [K04374]
ddit3 (130556745): DNA damage-inducible transcript 3 [K04452]
hdr (130567379): hematopoietic death receptor isoform X1 [K04722]
130545463: LOW QUALITY PROTEIN: serine/threonine-protein phosphatase PP1-gamma catalytic subunit A-like [K06269; EC 3.1.3.16]
130559154: serine/threonine-protein phosphatase PP1-beta catalytic subunit [K06269; EC 3.1.3.16]
ppp1cb (130559873): serine/threonine-protein phosphatase PP1-beta catalytic subunit [K06269; EC 3.1.3.16]
ppp1caa (130561682): protein phosphatase 1, catalytic subunit, alpha isozyme a [K06269; EC 3.1.3.16]
ppp1cab (130568937): protein phosphatase 1, catalytic subunit, alpha isozyme b [K06269; EC 3.1.3.16]
mtor (130567611): serine/threonine-protein kinase mTOR [K07203; EC 2.7.11.1]
rptor (130556605): regulatory-associated protein of mTOR isoform X1 [K07204]
chac1 (130565829): glutathione-specific gamma-glutamylcyclotransferase [K07232; EC 4.3.2.7]
chac2 (130568760): glutathione-specific gamma-glutamylcyclotransferase [K07232; EC 4.3.2.7]
mlst8 (130568849): target of rapamycin complex subunit lst8 [K08266]
ddit4 (130569181): DNA-damage-inducible transcript 4 [K08270]
gabarapl2 (130551702): gamma-aminobutyric acid receptor-associated protein-like 2 [K08341]
gabarapb (130554869): GABA(A) receptor-associated protein b [K08341]
zgc:92606 (130558493): gamma-aminobutyric acid receptor-associated protein-like 1 [K08341]
gabarapa (130570738): GABA(A) receptor-associated protein a [K08341]
lonp1 (130548410): lon protease homolog, mitochondrial [K08675; EC 3.4.21.53]
130548563: lon protease-like [K08675; EC 3.4.21.53]
eif2ak3 (130558935): eukaryotic translation initiation factor 2-alpha kinase 3 [K08860; EC 2.7.11.1]
atf5b (130564720): activating transcription factor 5 [K09044]
hspa5 (130545398): endoplasmic reticulum chaperone BiP [K09490; EC 5.6.1.10]
pmaip1 (130546007): phorbol-12-myristate-13-acetate-induced protein 1 [K10131]
telo2 (130546972): telomere length regulation protein [K11137]
akt1s1 (130562161): uncharacterized protein akt1s1 [K16184]
eif2ak1 (130569024): eukaryotic translation initiation factor 2-alpha kinase 1 [K16194; EC 2.7.11.1]
eif2ak2 (130550154): interferon-induced, double-stranded RNA-activated protein kinase isoform X1 [K16195; EC 2.7.11.1]
eif2ak4 (130560252): eukaryotic translation initiation factor 2-alpha kinase 4 [K16196; EC 2.7.11.1]
ppp1r15b (130562956): protein phosphatase 1 regulatory subunit 15B [K17558]
ppp1r15b (130571566): protein phosphatase 1 regulatory subunit 15B [K17558]
trib3 (130571552): tribbles homolog 3 [K19518]
grb10b (130557533): growth factor receptor-bound protein 10 isoform X1 [K20064]
grb10a (130567330): growth factor receptor-bound protein 10a isoform X1 [K20064]
deptor (130557875): DEP domain-containing mTOR-interacting protein isoform X1 [K20402]
si:dkeyp-97e7.9 (130571693): DEP domain-containing mTOR-interacting protein [K20402]
tti1 (130572022): TELO2-interacting protein 1 [K20403]
fgf21 (130561647): fibroblast growth factor 21 [K22429]
chchd2 (130564877): coiled-coil-helix-coiled-coil-helix domain-containing protein 2 [K22758]
chchd10 (130570346): coiled-coil-helix-coiled-coil-helix domain-containing protein 10, mitochondrial [K22759]
oma1 (130566431): metalloendopeptidase OMA1, mitochondrial [K23010; EC 3.4.24.-]
